Organism: Musicola paradisiaca Ech703. Proteins placed by automatic annotation (unreviewed entries).

Sub-pathway: 1,4-dihydroxy-2-naphthoate from chorismate
Step 1 of 7: isochorismate synthase (EC 5.4.4.2). Genes: menF (Dd703_1044, C6CBR4)
  chorismate = isochorismate [RHEA:18985]
Step 2 of 7: 2-succinyl-5-enolpyruvyl-6-hydroxy-3-cyclohexene-1-carboxylic-acid synthase (EC 2.2.1.9). Genes: menD (Dd703_1045, C6CBR5)
  isochorismate + 2-oxoglutarate + H(+) = 5-enolpyruvoyl-6-hydroxy-2-succinyl-cyclohex-3-ene-1-carboxylate + CO2 [RHEA:25593]
Step 3 of 7: 2-succinyl-6-hydroxy-2,4-cyclohexadiene-1-carboxylate synthase (EC 4.2.99.20). Genes: menH (Dd703_1046, C6CBR6)
  5-enolpyruvoyl-6-hydroxy-2-succinyl-cyclohex-3-ene-1-carboxylate = (1R,6R)-6-hydroxy-2-succinyl-cyclohexa-2,4-diene-1-carboxylate + pyruvate [RHEA:25597]
Step 4 of 7: o-succinylbenzoate synthase (EC 4.2.1.113). Genes: menC (Dd703_1048, C6CBR8)
  (1R,6R)-6-hydroxy-2-succinyl-cyclohexa-2,4-diene-1-carboxylate = 2-succinylbenzoate + H2O [RHEA:10196]
Step 6 of 7: 1,4-dihydroxy-2-naphthoyl-CoA synthase (EC 4.1.3.36). Genes: menB (Dd703_1047, C6CBR7)
  2-succinylbenzoyl-CoA + H(+) = 1,4-dihydroxy-2-naphthoyl-CoA + H2O [RHEA:26562]
Step 7 of 7: 1,4-dihydroxy-2-naphthoyl-CoA hydrolase (EC 3.1.2.28). Genes: menI (Dd703_1660, C6C3W2)
  1,4-dihydroxy-2-naphthoyl-CoA + H2O = 1,4-dihydroxy-2-naphthoate + CoA + H(+) [RHEA:26309]

Not placed at a step:
Other members. Genes: Dd703_3234 (C6CDC6)

Pathway: 1,4-dihydroxy-2-naphthoate biosynthesis (quinol/quinone metabolism) in Musicola paradisiaca Ech703.
